Organism: Mus musculus (translated from human by orthology)
Evidence: text mining, prediction, high-throughput screens or automatic expansion of pathway diagrams; not curated as such by hand

Text-mined or predicted regulation:
1. Transcription factors without a cited paper, each regulates transcription of [this gene product]: Cebpa, Ctcf, E2f4, Ets1, Fos, Foxa1, Stat1, Tfap2c [PAZAR, DoRothEA confidence D]

Target: Cenpc
Identifier: P49452
Protein name: Centromere protein C